L-leucine degradation in Hucho hucho

Class: Amino-acid degradation. Proteins placed by automatic annotation (unreviewed entries).

Sub-pathway: (S)-3-hydroxy-3-methylglutaryl-CoA from 3-isovaleryl-CoA
Step 1 of 3: isovaleryl-CoA dehydrogenase (EC 1.3.8.4); short-chain acyl-CoA dehydrogenase (EC 1.3.8.1). Genes: ENSHHUG00000005695.1 (A0A4W5KBQ6)
  3-methylbutanoyl-CoA + oxidized [electron-transfer flavoprotein] + H(+) = 3-methylbut-2-enoyl-CoA + reduced [electron-transfer flavoprotein] [RHEA:12276]
  pentanoyl-CoA + oxidized [electron-transfer flavoprotein] + H(+) = (2E)-pentenoyl-CoA + reduced [electron-transfer flavoprotein] [RHEA:43456]
  hexanoyl-CoA + oxidized [electron-transfer flavoprotein] + H(+) = (2E)-hexenoyl-CoA + reduced [electron-transfer flavoprotein] [RHEA:43464]
  butanoyl-CoA + oxidized [electron-transfer flavoprotein] + H(+) = (2E)-butenoyl-CoA + reduced [electron-transfer flavoprotein] [RHEA:24004]
Step 2 of 3: methylcrotonoyl-CoA carboxylase (EC 6.4.1.4). Genes: ENSHHUG00000003048.1 (A0A4W5JMG9), ENSHHUG00000037430.1 (A0A4W5PFE8)
  3-methylbut-2-enoyl-CoA + hydrogencarbonate + ATP = 3-methyl-(2E)-glutaconyl-CoA + ADP + phosphate + H(+) [RHEA:13589]
